EMBL GEMs Burkholderia ubonensis MSMB22: Cysteine Metabolism
Organism: Burkholderia ubonensis MSMB22
12 reactions and 20 genes.
The model file names no subsystems; reactions are grouped by the subsystem or pathway that their identifiers have in BiGG, VMH, KEGG or MetaCyc, so a group may be only a fragment of its pathway.

reaction | equation | compartment | EC | gene rule | PMID
AMPTASECG: Alanyl aminopeptidase (cys-gly) | Cys-Gly + H2O => L-Cysteine + Glycine | cytosol | 3.4.13.18 | WP_010091951.1 or WP_045566484.1 or WP_045566750.1 or WP_045567324.1 | -
CYSDS: Cysteine Desulfhydrase | L-Cysteine + H2O => Hydrogen sulfide + Ammonium + Pyruvate | cytosol | 4.4.1.8 | WP_045564294.1 or WP_045564994.1 or WP_045567726.1 | -
CYSS: Cysteine synthase | O-Acetyl-L-serine + Hydrogen sulfide => Acetate + L-Cysteine + H+ | cytosol | 2.5.1.65 | WP_042583423.1 or WP_042584085.1 | -
CYSDSF: Cysteine desulfurase | L-Cysteine => L-Alanine + Sulfur | cytosol | - | WP_010091951.1 | -
SADT2: Sulfate adenyltransferase | ATP + GTP + H2O + Sulfate => Adenosine 5'-phosphosulfate + GDP + Phosphate + Diphosphate | cytosol | 2.7.7.4 | WP_034209732.1 or (WP_045567322.1 and WP_045567323.1) | -
ADSK: Adenylyl-sulfate kinase | Adenosine 5'-phosphosulfate + ATP => ADP + H+ + 3'-Phosphoadenylyl sulfate | cytosol | 2.7.1.25 | WP_042587321.1 or (WP_045567322.1 and WP_045567323.1) | -
PAPSR: Phosphoadenylyl-sulfate reductase (thioredoxin) | 3'-Phosphoadenylyl sulfate + Reduced thioredoxin => 2 H+ + Adenosine 3',5'-bisphosphate + Sulfite + Oxidized thioredoxin | cytosol | 1.8.4.8 | WP_006402348.1 | -
BPNT: 3',5'-bisphosphate nucleotidase | H2O + Adenosine 3',5'-bisphosphate => AMP + Phosphate | cytosol | 3.1.3.7 | WP_045565644.1 | -
PAPSR2: Phosphoadenylyl-sulfate reductase (glutaredoxin) | Glutaredoxin (reduced) + 3'-Phosphoadenylyl sulfate => Glutaredoxin (oxidized) + 2 H+ + Adenosine 3',5'-bisphosphate + Sulfite | cytosol | 1.8.4.8 | WP_010090591.1 or WP_045566745.1 | -
SERAT: Serine O-acetyltransferase | Acetyl-CoA + L-Serine <=> O-Acetyl-L-serine + CoA | cytosol | 2.3.1.30 | WP_010092003.1 or WP_042585025.1 | -
SLCYSS: O-acetyl-L-serine sulfhydrylase | O-Acetyl-L-serine + Thiosulfate => Acetate + S-Sulfo-L-cysteine | cytosol | 2.5.1.47 | WP_045567017.1 | -
SCYSSL: S-sulfo-L-cysteine sulfite lyase | 2 Reduced glutathione + S-Sulfo-L-cysteine => L-Cysteine + Oxidized glutathione + H+ + Sulfite | cytosol | - | - | -

Genes: WP_042587321.1, WP_045567322.1, WP_045567323.1, WP_010091951.1, WP_045566484.1, WP_045566750.1, WP_045567324.1, WP_045565644.1, WP_045564294.1, WP_045564994.1, WP_045567726.1, WP_042583423.1, WP_042584085.1, WP_006402348.1, WP_010090591.1, WP_045566745.1, WP_034209732.1, WP_010092003.1, WP_042585025.1, WP_045567017.1